Protein sumoylation in Mizuhopecten yessoensis

Class: Protein modification. Proteins placed by automatic annotation (unreviewed entries).

Other members. Genes: KP79_PYT13688 (A0A210PH49), KP79_PYT03076 (A0A210PJE8), KP79_PYT23471 (A0A210QMW7)
